# RNA biosynthesis > transcriptional regulation > Homeobox  transcription factor superfamily > transcription factor (HD-ZIP III)

Organism: Medicago truncatula
Source: MapMan bin assignment (PLAZA 5.0)

Genes assigned to this bin (6):
Medtr2g030130, Medtr2g094520, Medtr2g101190, Medtr3g109800, Medtr4g058970, Medtr8g013980

Identifier: 15.5.3.2
Parent bin: RNA biosynthesis > transcriptional regulation > Homeobox  transcription factor superfamily
